Organism: Heyndrickxia ginsengihumi. Proteins placed by automatic annotation (unreviewed entries).

Other members. Genes: G4D61_16565 (A0A0A6V9K9)

Pathway: acetoin degradation (ketone degradation) in Heyndrickxia ginsengihumi.
